LPS lipid A biosynthesis in Streptomyces corchorusii

Class: Bacterial outer membrane biogenesis. Proteins placed by automatic annotation (unreviewed entries).

Member: glucosamine-1-phosphate N-acetyltransferase (EC 2.3.1.157); UDP-N-acetylglucosamine diphosphorylase (EC 2.7.7.23). Genes: glmU (AQJ11_27215, A0A117QDF7)
  alpha-D-glucosamine 1-phosphate + acetyl-CoA = N-acetyl-alpha-D-glucosamine 1-phosphate + CoA + H(+) [RHEA:13725]
  N-acetyl-alpha-D-glucosamine 1-phosphate + UTP + H(+) = UDP-N-acetyl-alpha-D-glucosamine + diphosphate [RHEA:13509]
